# Lipid metabolism > sphingolipid biosynthesis > ketosphinganine reductase (TSC10)

Organism: Beta vulgaris
Source: MapMan bin assignment (PLAZA 5.0)

Genes assigned to this bin (1):
- EL10Ac2g04006

Identifier: 5.4.3
Parent bin: Lipid metabolism > sphingolipid biosynthesis
